Pathway: Peroxisome - Actinomadura welshii
KEGG pathway aws04146
Organism: Actinomadura welshii (Prokaryotes > Bacteria > Actinomycetota > Actinomadura)
Projected from a reference pathway through KEGG orthologs, so not all of it need apply to this organism.
Class: Cellular Processes > Transport and catabolism

[Genes]
ACN3XK_56280: NADP-dependent isocitrate dehydrogenase [K00031; EC 1.1.1.42]
ACN3XK_56845: NADP-dependent isocitrate dehydrogenase [K00031; EC 1.1.1.42]
ACN3XK_30915: acyl-CoA dehydrogenase [K00232; EC 1.3.3.6]
ACN3XK_31265: acyl-CoA dehydrogenase [K00232; EC 1.3.3.6]
ACN3XK_47985: choline\/carnitine O-acyltransferase [K00624; EC 2.3.1.7]
ACN3XK_48585: choline\/carnitine O-acyltransferase [K00624; EC 2.3.1.7]
ACN3XK_05925: FAD-binding oxidoreductase [K00803; EC 2.5.1.26]
ACN3XK_06175: FAD-binding oxidoreductase [K00803; EC 2.5.1.26]
ACN3XK_20620: FAD-binding oxidoreductase [K00803; EC 2.5.1.26]
ACN3XK_22745: FAD-binding oxidoreductase [K00803; EC 2.5.1.26]
ACN3XK_05930: hydroxymethylglutaryl-CoA lyase [K01640; EC 4.1.3.4]
ACN3XK_06180: hydroxymethylglutaryl-CoA lyase [K01640; EC 4.1.3.4]
ACN3XK_36990: hydroxymethylglutaryl-CoA lyase [K01640; EC 4.1.3.4]
ACN3XK_37200: hydroxymethylglutaryl-CoA lyase [K01640; EC 4.1.3.4]
ACN3XK_21020: CaiB\/BaiF CoA transferase family protein [K01796; EC 5.1.99.4]
ACN3XK_23185: CaiB\/BaiF CoA transferase family protein [K01796; EC 5.1.99.4]
ACN3XK_68110: CaiB\/BaiF CoA transferase family protein [K01796; EC 5.1.99.4]
ACN3XK_05590: long-chain-fatty-acid--CoA ligase [K01897; EC 6.2.1.3]
ACN3XK_05840: long-chain-fatty-acid--CoA ligase [K01897; EC 6.2.1.3]
ACN3XK_10775: acyl-CoA synthetase [K01897; EC 6.2.1.3]
ACN3XK_11160: acyl-CoA synthetase [K01897; EC 6.2.1.3]
ACN3XK_17920: long-chain-fatty-acid--CoA ligase [K01897; EC 6.2.1.3]
ACN3XK_18550: long-chain-fatty-acid--CoA ligase [K01897; EC 6.2.1.3]
ACN3XK_19660: AMP-binding protein [K01897; EC 6.2.1.3]
ACN3XK_21930: AMP-binding protein [K01897; EC 6.2.1.3]
ACN3XK_27405: class I adenylate-forming enzyme family protein [K01897; EC 6.2.1.3]
ACN3XK_36970: AMP-binding protein [K01897; EC 6.2.1.3]
ACN3XK_37180: AMP-binding protein [K01897; EC 6.2.1.3]
ACN3XK_39260: AMP-dependent synthetase\/ligase [K01897; EC 6.2.1.3]
ACN3XK_41020: AMP-dependent synthetase\/ligase [K01897; EC 6.2.1.3]
ACN3XK_58140: class I adenylate-forming enzyme family protein [K01897; EC 6.2.1.3]
ACN3XK_60525: AMP-binding protein [K01897; EC 6.2.1.3]
ACN3XK_60605: AMP-binding protein [K01897; EC 6.2.1.3]
ACN3XK_67860: class I adenylate-forming enzyme family protein [K01897; EC 6.2.1.3]
ACN3XK_69490: AMP-binding protein [K01897; EC 6.2.1.3]
ACN3XK_71110: AMP-binding protein [K01897; EC 6.2.1.3]
nudC (ACN3XK_48335): (GenBank) NAD(+) diphosphatase [K03426; EC 3.6.1.22]
nudC (ACN3XK_48925): (GenBank) NAD(+) diphosphatase [K03426; EC 3.6.1.22]
ACN3XK_00710: catalase [K03781; EC 1.11.1.6]
ACN3XK_01355: catalase [K03781; EC 1.11.1.6]
ACN3XK_62970: catalase [K03781; EC 1.11.1.6]
ACN3XK_63280: catalase [K03781; EC 1.11.1.6]
ACN3XK_72640: catalase [K03781; EC 1.11.1.6]
ACN3XK_14615: superoxide dismutase family protein [K04565; EC 1.15.1.1]
